Glycolysis in Pacificitalea manganoxidans DY25

Genome GCF_002504165.1 (Alphaproteobacteria); 10 of 18 orthologous groups present.

- Glk, Glucokinase (COG0837; EC 2.7.1.2): CBW24_RS08770 (WP_097374178.1, 324 aa)
- Pgi, Glucose-6-phosphate isomerase (COG0166; EC 5.3.1.9): CBW24_RS11300 (WP_269779770.1, 544 aa)
- RbsK, 6-phosphofructokinase, ribokinase family (COG0524; EC 2.7.1.11): CBW24_RS00540 (WP_097372319.1, 293 aa), CBW24_RS02900 (WP_097372619.1, 329 aa), CBW24_RS05840 (WP_269779763.1, 290 aa), CBW24_RS10810 (WP_097374212.1, 307 aa), CBW24_RS12405 (WP_097373773.1, 309 aa), CBW24_RS15395 (WP_157773245.1, 300 aa), CBW24_RS17810 (WP_097374596.1, 311 aa)
- FbaB, Fructose bisphosphate aldolase, class IA (COG1830; EC 4.1.2.13): CBW24_RS10160 (WP_088661737.1, 309 aa)
- TpiA, Triosephosphate isomerase (COG0149; EC 5.3.1.1): CBW24_RS10200 (WP_097373523.1, 249 aa)
- GapA, Glyceraldehyde-3-phosphate dehydrogenase (COG0057; EC 1.2.1.12): CBW24_RS06860 (WP_088664397.1, 333 aa), CBW24_RS06870 (WP_097373091.1, 334 aa), CBW24_RS12905 (WP_097373826.1, 338 aa)
- Pgk, 3-phosphoglycerate kinase (COG0126; EC 2.7.2.3): CBW24_RS10155 (WP_097373518.1, 396 aa)
- GpmI, Phosphoglycerate mutase, BPG-independent (COG0696; EC 5.4.2.12): CBW24_RS01915 (WP_097372500.1, 510 aa)
- Eno, Enolase (COG0148; EC 4.2.1.11): CBW24_RS09230 (WP_097373415.1, 425 aa)
- PykF, Pyruvate kinase (COG0469; EC 2.7.1.40): CBW24_RS13265 (WP_088664622.1, 482 aa)
Not found in this genome: Hxk (COG5026), OxdD (COG2140), PfkA (COG0205), Pfk2 (COG4809), Fba (COG0191), Fba1 (COG3588), GpmA (COG0588), ApgM (COG3635)
